One subsystem of AGORA2 Gabonibacter massiliensis DSM 101039, a genome-scale metabolic model of Gabonibacter massiliensis DSM 101039, version 2.01: 4 reactions and 3 genes.
Reactions are grouped by the subsystem they have in other AGORA2 strains.

1. 8-amino-7-oxononanoate synthase, EC 2.3.1.47
   L-alanine + H+ + Pimeloyl-CoA <-> 8-Amino-7-oxononanoate + CO2 + CoA  (cytoplasm)
   Genes: BN3283_RS07215
   MetaNetX MNXR733

2. biotin-[acetyl-CoA-carboxylase] ligase, irreversible, EC 6.2.1.11, 6.3.4.9, 6.3.4.10, 6.3.4.11, 6.3.4.15
   Biotinyl-5-AMP + Diphosphate -> ATP + Biotin + H+  (cytoplasm)
   Genes: BN3283_RS01465
   MetaNetX MNXR934

3. Holocarboxylase Synthestase (Biotin Protein Ligase)
   Apocarboxylase (Lys residue) + Biotinyl-5-AMP -> AMP + Holocarboxylase (biotin covalent bound to Lys residue of apoC) + H+  (cytoplasm)
   Genes: BN3283_RS01465
   MetaNetX MNXR96332

4. dethiobiotin synthase, EC 6.3.3.3
   ATP + CO2 + 7,8-Diaminononanoate -> ADP + Dethiobiotin + 3 H+ + phosphate  (cytoplasm)
   Genes: BN3283_RS07200
   MetaNetX MNXR1455

Subsystem: Biotin metabolism